Aeromonas_bestiarum_S11_bc11_testmultiplegenomes (TheMEMOLab/SalmonMicrobialGenomeAtlas_SMGA): Purine metabolism
Organism: Aeromonas bestiarum
78 reactions and 64 genes.
The model file names no subsystems; reactions are grouped by the subsystem or pathway that their identifiers have in BiGG, VMH, KEGG or MetaCyc, so a group may be only a fragment of its pathway.

- ATP + H2O => 2 H+ + Diphosphate + AMP in the cytosol. ATP diphosphohydrolase diphosphate forming (EC 3.6.1.8), encoded by Aeromonas_bestiarum_S11_bc11__testmultiplegenomes.RAST.CDS.1185 or Aeromonas_bestiarum_S11_bc11__testmultiplegenomes.RAST.CDS.2784.
- ATP => H+ + Diphosphate + CAMP in the cytosol. ATP diphosphate lyase cyclizing 3 5 cyclic AMP forming (EC 4.6.1.1), encoded by Aeromonas_bestiarum_S11_bc11__testmultiplegenomes.RAST.CDS.4445 or Aeromonas_bestiarum_S11_bc11__testmultiplegenomes.RAST.CDS.2588.
- H2O + CAMP <=> H+ + AMP in the cytosol. adenosine 3 5 phosphate 5 nucleotidohydrolase (EC 3.1.4.17, 3.1.4.53), encoded by Aeromonas_bestiarum_S11_bc11__testmultiplegenomes.RAST.CDS.4281.
- H2O + P1,P4-Bis(5'-adenosyl) tetraphosphate => 2 ADP in the cytosol. P1 P4 bis5 adenosyl tetraphosphate nucleotidebisphosphohydrolase (EC 3.6.1.41), encoded by Aeromonas_bestiarum_S11_bc11__testmultiplegenomes.RAST.CDS.1310.
- ATP + H+ + AMP <=> 2 ADP in the cytosol. ATP AMP phosphotransferase (EC 2.7.4.3), encoded by Aeromonas_bestiarum_S11_bc11__testmultiplegenomes.RAST.CDS.2256.
- ATP + CO2 + Ammonium <=> 2 H+ + ADP + Carbamoyl phosphate in the cytosol. ATP carbamate phosphotransferase (EC 2.7.2.2), encoded by Aeromonas_bestiarum_S11_bc11__testmultiplegenomes.RAST.CDS.603.
- H2O + AMP => Phosphate + Adenosine in the cytosol. Adenosine 5 monophosphate phosphohydrolase (EC 3.1.3.5), encoded by Aeromonas_bestiarum_S11_bc11__testmultiplegenomes.RAST.CDS.2997 or Aeromonas_bestiarum_S11_bc11__testmultiplegenomes.RAST.CDS.936 or Aeromonas_bestiarum_S11_bc11__testmultiplegenomes.RAST.CDS.1192 or (Aeromonas_bestiarum_S11_bc11__testmultiplegenomes.RAST.CDS.1543 or Aeromonas_bestiarum_S11_bc11__testmultiplegenomes.RAST.CDS.2806 or Aeromonas_bestiarum_S11_bc11__testmultiplegenomes.RAST.CDS.3863).
- H2O + H+ + Adenosine => Ammonium + Inosine in the cytosol. Adenosine aminohydrolase (EC 3.5.4.4), encoded by Aeromonas_bestiarum_S11_bc11__testmultiplegenomes.RAST.CDS.178 or Aeromonas_bestiarum_S11_bc11__testmultiplegenomes.RAST.CDS.2995.
- ATP + Inosine => H+ + ADP + IMP in the cytosol. ATP inosine 5 phosphotransferase (EC 2.7.1.73), encoded by Aeromonas_bestiarum_S11_bc11__testmultiplegenomes.RAST.CDS.2259.
- H2O + IMP => Phosphate + Inosine in the cytosol. Inosine 5 monophosphate phosphohydrolase (EC 3.1.3.5, 3.1.3.99), encoded by Aeromonas_bestiarum_S11_bc11__testmultiplegenomes.RAST.CDS.1192 or (Aeromonas_bestiarum_S11_bc11__testmultiplegenomes.RAST.CDS.3863 or Aeromonas_bestiarum_S11_bc11__testmultiplegenomes.RAST.CDS.2806 or Aeromonas_bestiarum_S11_bc11__testmultiplegenomes.RAST.CDS.1543) or (Aeromonas_bestiarum_S11_bc11__testmultiplegenomes.RAST.CDS.1895 or Aeromonas_bestiarum_S11_bc11__testmultiplegenomes.RAST.CDS.1192 or Aeromonas_bestiarum_S11_bc11__testmultiplegenomes.RAST.CDS.345).
- H2O + Inosine <=> D-Ribose + Hypoxanthine in the cytosol. Inosine ribohydrolase (EC 3.2.2.1, 3.2.2.2, 3.2.2.8), encoded by Aeromonas_bestiarum_S11_bc11__testmultiplegenomes.RAST.CDS.1774.
- 5-Phospho-alpha-D-ribose 1-diphosphate + Hypoxanthine => H+ + Diphosphate + IMP in the cytosol. IMP diphosphate phospho D ribosyltransferase (EC 2.4.2.8), encoded by Aeromonas_bestiarum_S11_bc11__testmultiplegenomes.RAST.CDS.4079.
- H2O + IMP <=> 5-Formamido-1-(5-phospho-D-ribosyl)imidazole-4-carboxamide in the cytosol. IMP 1 2 hydrolase decyclizing (EC 2.1.2.3, 3.5.4.10), encoded by Aeromonas_bestiarum_S11_bc11__testmultiplegenomes.RAST.CDS.1206.
- 10-Formyltetrahydrofolate + 5-Amino-1-(5-Phospho-D-ribosyl)imidazole-4-carboxamide <=> 5,6,7,8-Tetrahydrofolate + 5-Formamido-1-(5-phospho-D-ribosyl)imidazole-4-carboxamide in the cytosol. 10 Formyltetrahydrofolate 5 phosphoribosyl 5 amino 4 imidazolecarboxamide formyltransferase (EC 2.1.2.3), encoded by Aeromonas_bestiarum_S11_bc11__testmultiplegenomes.RAST.CDS.1206.
- 10-Formyltetrahydrofolate + N1-(5-Phospho-D-ribosyl)glycinamide <=> H+ + 5,6,7,8-Tetrahydrofolate + N2-Formyl-N1-(5-phospho-D-ribosyl)glycinamide in the cytosol. 10 Formyltetrahydrofolate 5 phosphoribosylglycinamide formyltransferase (EC 2.1.2.2), encoded by Aeromonas_bestiarum_S11_bc11__testmultiplegenomes.RAST.CDS.1903.
- ATP + H2O + L-Glutamine + N2-Formyl-N1-(5-phospho-D-ribosyl)glycinamide => H+ + ADP + Phosphate + L-Glutamate + 2-(Formamido)-N1-(5-phospho-D-ribosyl)acetamidine in the cytosol. 5 Phosphoribosylformylglycinamide L glutamine amido ligase ADP forming (EC 6.3.5.3), encoded by Aeromonas_bestiarum_S11_bc11__testmultiplegenomes.RAST.CDS.2133 and Aeromonas_bestiarum_S11_bc11__testmultiplegenomes.RAST.CDS.2133.
- ATP + 2-(Formamido)-N1-(5-phospho-D-ribosyl)acetamidine => H+ + ADP + Phosphate + 5-amino-1-(5-phospho-D-ribosyl)imidazole in the cytosol. 2 Formamido N1 5 phosphoribosylacetamidine cyclo ligase ADP forming (EC 6.3.3.1), encoded by Aeromonas_bestiarum_S11_bc11__testmultiplegenomes.RAST.CDS.1904.
- H2O + NAD+ + IMP <=> H+ + NADH + Xanthosine 5'-phosphate in the cytosol. IMP NAD plus oxidoreductase (EC 1.1.1.205), encoded by Aeromonas_bestiarum_S11_bc11__testmultiplegenomes.RAST.CDS.2301.
- ATP + H2O + L-Glutamine + Xanthosine 5'-phosphate => 3 H+ + Diphosphate + AMP + L-Glutamate + GMP in the cytosol. Xanthosine 5 phosphate L glutamine amido ligase AMP forming (EC 6.3.5.2), encoded by Aeromonas_bestiarum_S11_bc11__testmultiplegenomes.RAST.CDS.2302 or Aeromonas_bestiarum_S11_bc11__testmultiplegenomes.RAST.CDS.2302.
- ATP + H+ + GMP <=> ADP + GDP in the cytosol. ATP GMP phosphotransferase (EC 2.7.4.8), encoded by Aeromonas_bestiarum_S11_bc11__testmultiplegenomes.RAST.CDS.455.
- 2 H+ + NADPH + GMP => Ammonium + NADP+ + IMP in the cytosol. inosine 5 phosphate NADP plus oxidoreductase aminating (EC 1.6.6.8, 1.7.1.7), encoded by Aeromonas_bestiarum_S11_bc11__testmultiplegenomes.RAST.CDS.1475.
- GTP + L-Aspartate + IMP => 2 H+ + Phosphate + GDP + N6-(1,2-Dicarboxyethyl)-AMP in the cytosol. IMP L aspartate ligase GDP forming (EC 6.3.4.4), encoded by Aeromonas_bestiarum_S11_bc11__testmultiplegenomes.RAST.CDS.1590.
- N6-(1,2-Dicarboxyethyl)-AMP <=> AMP + Fumarate in the cytosol. N6 1 2 dicarboxyethylAMP AMP lyase fumarate forming (EC 4.3.2.2), encoded by Aeromonas_bestiarum_S11_bc11__testmultiplegenomes.RAST.CDS.3417 or Aeromonas_bestiarum_S11_bc11__testmultiplegenomes.RAST.CDS.3417.
- (S)-2-[5-Amino-1-(5-phospho-D-ribosyl)imidazole-4-carboxamido]succinate <=> H+ + Fumarate + 5-Amino-1-(5-Phospho-D-ribosyl)imidazole-4-carboxamide in the cytosol. 1 5 Phosphoribosyl 5 amino 4 N succinocarboxamide imidazole AMP lyase (EC 4.3.2.2), encoded by Aeromonas_bestiarum_S11_bc11__testmultiplegenomes.RAST.CDS.3417.
- H+ + Diphosphate + 5-Amino-1-(5-Phospho-D-ribosyl)imidazole-4-carboxamide <=> 5-Phospho-alpha-D-ribose 1-diphosphate + 5a4icamide in the cytosol. 1 5 Phosphoribosyl 5 amino 4 imidazolecarboxamide pyrophosphate phosphoribosyltransferase (EC 2.4.2.7), encoded by Aeromonas_bestiarum_S11_bc11__testmultiplegenomes.RAST.CDS.2640.
- 5-Phospho-alpha-D-ribose 1-diphosphate + Adenine => H+ + Diphosphate + AMP in the cytosol. AMP diphosphate phospho D ribosyltransferase (EC 2.4.2.7, 2.4.2.8), encoded by Aeromonas_bestiarum_S11_bc11__testmultiplegenomes.RAST.CDS.2640.
- H2O + L-Glutamine + 5-Phospho-alpha-D-ribose 1-diphosphate => H+ + Diphosphate + L-Glutamate + 5-Phospho-beta-D-ribosylamine in the cytosol. 5 phosphoribosylamine diphosphate phospho alpha D ribosyltransferase glutamate amidating (EC 2.4.2.14), encoded by Aeromonas_bestiarum_S11_bc11__testmultiplegenomes.RAST.CDS.2869.
- ATP + Glycine + 5-Phospho-beta-D-ribosylamine => H+ + ADP + Phosphate + N1-(5-Phospho-D-ribosyl)glycinamide in the cytosol. 5 Phospho D ribosylamine glycine ligase ADP forming (EC 6.3.4.13), encoded by Aeromonas_bestiarum_S11_bc11__testmultiplegenomes.RAST.CDS.1205.
- 5-Phospho-alpha-D-ribose 1-diphosphate + Guanine => H+ + Diphosphate + GMP in the cytosol. GMP diphosphate 5 phospho alpha D ribosyltransferase (EC 2.4.2.22, 2.4.2.7, 2.4.2.8), encoded by Aeromonas_bestiarum_S11_bc11__testmultiplegenomes.RAST.CDS.4079 or Aeromonas_bestiarum_S11_bc11__testmultiplegenomes.RAST.CDS.3976.
- H2O + GMP => Phosphate + Guanosine in the cytosol. Guanosine 5 monophosphate phosphohydrolase (EC 3.1.3.5), encoded by Aeromonas_bestiarum_S11_bc11__testmultiplegenomes.RAST.CDS.1192 or (Aeromonas_bestiarum_S11_bc11__testmultiplegenomes.RAST.CDS.3863 or Aeromonas_bestiarum_S11_bc11__testmultiplegenomes.RAST.CDS.2806 or Aeromonas_bestiarum_S11_bc11__testmultiplegenomes.RAST.CDS.1543) or (Aeromonas_bestiarum_S11_bc11__testmultiplegenomes.RAST.CDS.1192 or Aeromonas_bestiarum_S11_bc11__testmultiplegenomes.RAST.CDS.1895 or Aeromonas_bestiarum_S11_bc11__testmultiplegenomes.RAST.CDS.345).
- ATP + Guanosine => H+ + ADP + GMP in the cytosol. ATP guanosine 5 phosphotransferase (EC 2.7.1.73), encoded by Aeromonas_bestiarum_S11_bc11__testmultiplegenomes.RAST.CDS.2259.
- H2O + Guanosine <=> D-Ribose + Guanine in the cytosol. Guanosine ribohydrolase (EC 3.2.2.1, 3.2.2.8), encoded by Aeromonas_bestiarum_S11_bc11__testmultiplegenomes.RAST.CDS.1774.
- H2O + H+ + Guanine => Ammonium + Xanthine in the cytosol. Guanine aminohydrolase (EC 3.5.4.3), encoded by Aeromonas_bestiarum_S11_bc11__testmultiplegenomes.RAST.CDS.3190 or Aeromonas_bestiarum_S11_bc11__testmultiplegenomes.RAST.CDS.2674.
- H2O + NAD+ + Hypoxanthine <=> H+ + NADH + Xanthine in the cytosol. hypoxanthine NAD plus oxidoreductase (EC 1.17.1.4), encoded by Aeromonas_bestiarum_S11_bc11__testmultiplegenomes.RAST.CDS.2672 or Aeromonas_bestiarum_S11_bc11__testmultiplegenomes.RAST.CDS.2670 or Aeromonas_bestiarum_S11_bc11__testmultiplegenomes.RAST.CDS.2671.
- H2O + NAD+ + Xanthine => H+ + NADH + Urate in the cytosol. xanthine NAD plus oxidoreductase (EC 1.1.1.204, 1.17.1.4), encoded by Aeromonas_bestiarum_S11_bc11__testmultiplegenomes.RAST.CDS.2671 and Aeromonas_bestiarum_S11_bc11__testmultiplegenomes.RAST.CDS.2672 and Aeromonas_bestiarum_S11_bc11__testmultiplegenomes.RAST.CDS.2670.
- 5-Phospho-alpha-D-ribose 1-diphosphate + Xanthine => H+ + Diphosphate + Xanthosine 5'-phosphate in the cytosol. XMP pyrophosphate phosphoribosyltransferase (EC 2.4.2.22, 2.4.2.8), encoded by Aeromonas_bestiarum_S11_bc11__testmultiplegenomes.RAST.CDS.3976.
- H2O + Xanthosine 5'-phosphate => Phosphate + Xanthosine in the cytosol. Xanthosine 5 phosphate phosphohydrolase (EC 3.1.3.5), encoded by Aeromonas_bestiarum_S11_bc11__testmultiplegenomes.RAST.CDS.1192 or (Aeromonas_bestiarum_S11_bc11__testmultiplegenomes.RAST.CDS.3863 or Aeromonas_bestiarum_S11_bc11__testmultiplegenomes.RAST.CDS.2806 or Aeromonas_bestiarum_S11_bc11__testmultiplegenomes.RAST.CDS.1543) or (Aeromonas_bestiarum_S11_bc11__testmultiplegenomes.RAST.CDS.345 or Aeromonas_bestiarum_S11_bc11__testmultiplegenomes.RAST.CDS.1192 or Aeromonas_bestiarum_S11_bc11__testmultiplegenomes.RAST.CDS.1895).
- H2O + Xanthosine <=> D-Ribose + Xanthine in the cytosol. Xanthosine ribohydrolase (EC 3.2.2.1, 3.2.2.8), encoded by Aeromonas_bestiarum_S11_bc11__testmultiplegenomes.RAST.CDS.1774.
- Phosphate + Xanthosine <=> Alpha-D-Ribose 1-phosphate + Xanthine in the cytosol. Xanthosine orthophosphate ribosyltransferase (EC 2.4.2.-, 2.4.2.1), encoded by (Aeromonas_bestiarum_S11_bc11__testmultiplegenomes.RAST.CDS.1701 or Aeromonas_bestiarum_S11_bc11__testmultiplegenomes.RAST.CDS.4210) or Aeromonas_bestiarum_S11_bc11__testmultiplegenomes.RAST.CDS.1336.
- Phosphate + Adenosine <=> Adenine + Alpha-D-Ribose 1-phosphate in the cytosol. Adenosine phosphate alpha D ribosyltransferase (EC 2.4.2.1), encoded by (Aeromonas_bestiarum_S11_bc11__testmultiplegenomes.RAST.CDS.4210 or Aeromonas_bestiarum_S11_bc11__testmultiplegenomes.RAST.CDS.1701) or Aeromonas_bestiarum_S11_bc11__testmultiplegenomes.RAST.CDS.1336.
- Phosphate + Deoxyadenosine <=> Adenine + 2-Deoxy-D-ribose 1-phosphate in the cytosol. Deoxyadenosine orthophosphate ribosyltransferase (EC 2.4.2.1), encoded by (Aeromonas_bestiarum_S11_bc11__testmultiplegenomes.RAST.CDS.4210 or Aeromonas_bestiarum_S11_bc11__testmultiplegenomes.RAST.CDS.1701) or Aeromonas_bestiarum_S11_bc11__testmultiplegenomes.RAST.CDS.1336.
- Phosphate + Deoxyguanosine <=> Guanine + 2-Deoxy-D-ribose 1-phosphate in the cytosol. Deoxyguanosine orthophosphate ribosyltransferase (EC 2.4.2.1, 2.4.2.4), encoded by (Aeromonas_bestiarum_S11_bc11__testmultiplegenomes.RAST.CDS.1701 or Aeromonas_bestiarum_S11_bc11__testmultiplegenomes.RAST.CDS.4210) or Aeromonas_bestiarum_S11_bc11__testmultiplegenomes.RAST.CDS.1336.
- Phosphate + Deoxyinosine <=> Hypoxanthine + 2-Deoxy-D-ribose 1-phosphate in the cytosol. Deoxyinosine orthophosphate ribosyltransferase (EC 2.4.2.1, 2.4.2.4), encoded by (Aeromonas_bestiarum_S11_bc11__testmultiplegenomes.RAST.CDS.1701 or Aeromonas_bestiarum_S11_bc11__testmultiplegenomes.RAST.CDS.4210) or Aeromonas_bestiarum_S11_bc11__testmultiplegenomes.RAST.CDS.1336.
- Phosphate + Inosine <=> Alpha-D-Ribose 1-phosphate + Hypoxanthine in the cytosol. inosine phosphate alpha D ribosyltransferase (EC 2.4.2.1, 2.4.2.15), encoded by (Aeromonas_bestiarum_S11_bc11__testmultiplegenomes.RAST.CDS.4210 or Aeromonas_bestiarum_S11_bc11__testmultiplegenomes.RAST.CDS.1701) or Aeromonas_bestiarum_S11_bc11__testmultiplegenomes.RAST.CDS.1336.
- Phosphate + Guanosine <=> Alpha-D-Ribose 1-phosphate + Guanine in the cytosol. guanosine phosphate alpha D ribosyltransferase (EC 2.4.2.1, 2.4.2.15), encoded by (Aeromonas_bestiarum_S11_bc11__testmultiplegenomes.RAST.CDS.4210 or Aeromonas_bestiarum_S11_bc11__testmultiplegenomes.RAST.CDS.1701) or Aeromonas_bestiarum_S11_bc11__testmultiplegenomes.RAST.CDS.1336.
- ATP + GDP <=> ADP + GTP in the cytosol. ATP GDP phosphotransferase (EC 2.7.4.6), encoded by Aeromonas_bestiarum_S11_bc11__testmultiplegenomes.RAST.CDS.2121.
- H2O + GTP => H+ + Phosphate + GDP in the cytosol. GTP phosphohydrolase (EC 3.6.1.15, 3.6.1.5, 3.6.5.1), encoded by Aeromonas_bestiarum_S11_bc11__testmultiplegenomes.RAST.CDS.3993.
- H2O + GTP => 2 H+ + Diphosphate + GMP in the cytosol. GTP diphosphohydrolase diphosphate forming (EC 3.6.1.19, 3.6.1.8), encoded by Aeromonas_bestiarum_S11_bc11__testmultiplegenomes.RAST.CDS.1185.
- ATP + GTP => 2 H+ + AMP + Guanosine 3'-diphosphate 5'-triphosphate in the cytosol. ATP GTP 3 diphosphotransferase (EC 2.7.6.5), encoded by Aeromonas_bestiarum_S11_bc11__testmultiplegenomes.RAST.CDS.1184 or Aeromonas_bestiarum_S11_bc11__testmultiplegenomes.RAST.CDS.453.
- H2O + Guanosine 3'-diphosphate 5'-triphosphate => H+ + Phosphate + Guanosine 3',5'-bis(diphosphate) in the cytosol. guanosine 3 diphosphate 5 triphosphate 5 phosphohydrolase (EC 3.6.1.11, 3.6.1.40), encoded by Aeromonas_bestiarum_S11_bc11__testmultiplegenomes.RAST.CDS.345.
- H2O + Guanosine 3',5'-bis(diphosphate) => Diphosphate + GDP in the cytosol. guanosine 3 5 bisdiphosphate 3 diphosphohydrolase (EC 3.1.7.2), encoded by Aeromonas_bestiarum_S11_bc11__testmultiplegenomes.RAST.CDS.453.
- Pyruvate + GTP => H+ + Phosphoenolpyruvate + GDP in the cytosol. GTP pyruvate 2 O phosphotransferase (EC 2.7.1.40), encoded by Aeromonas_bestiarum_S11_bc11__testmultiplegenomes.RAST.CDS.1647 or Aeromonas_bestiarum_S11_bc11__testmultiplegenomes.RAST.CDS.3524 or Aeromonas_bestiarum_S11_bc11__testmultiplegenomes.RAST.CDS.443.
- Pyruvate + DATP <=> H+ + Phosphoenolpyruvate + DADP in the cytosol. dATP pyruvate 2 O phosphotransferase (EC 2.7.1.40), encoded by Aeromonas_bestiarum_S11_bc11__testmultiplegenomes.RAST.CDS.443 or Aeromonas_bestiarum_S11_bc11__testmultiplegenomes.RAST.CDS.1647 or Aeromonas_bestiarum_S11_bc11__testmultiplegenomes.RAST.CDS.3524.
- ATP + DADP <=> ADP + DATP in the cytosol. ATP dADP phosphotransferase (EC 2.7.4.6), encoded by Aeromonas_bestiarum_S11_bc11__testmultiplegenomes.RAST.CDS.2121.
- ATP + H+ + DAMP <=> ADP + DADP in the cytosol. ATP dAMP phosphotransferase (EC 2.7.4.11, 2.7.4.3), encoded by Aeromonas_bestiarum_S11_bc11__testmultiplegenomes.RAST.CDS.2256.
- Pyruvate + DGTP <=> H+ + Phosphoenolpyruvate + DGDP in the cytosol. dGTP pyruvate 2 O phosphotransferase (EC 2.7.1.40), encoded by Aeromonas_bestiarum_S11_bc11__testmultiplegenomes.RAST.CDS.443 or Aeromonas_bestiarum_S11_bc11__testmultiplegenomes.RAST.CDS.1647 or Aeromonas_bestiarum_S11_bc11__testmultiplegenomes.RAST.CDS.3524.
- ATP + DGDP <=> ADP + DGTP in the cytosol. ATP dGDP phosphotransferase (EC 2.7.4.6), encoded by Aeromonas_bestiarum_S11_bc11__testmultiplegenomes.RAST.CDS.2121.
- H2O + DGTP => 2 H+ + Diphosphate + DGMP in the cytosol. 2 Deoxyguanosine 5 triphosphate diphosphohydrolase (EC 3.6.1.-, 3.6.1.19), encoded by Aeromonas_bestiarum_S11_bc11__testmultiplegenomes.RAST.CDS.1185.
- H2O + DGMP => Phosphate + Deoxyguanosine in the cytosol. 2 Deoxyguanosine 5 monophosphate phosphohydrolase (EC 3.1.3.5), encoded by (Aeromonas_bestiarum_S11_bc11__testmultiplegenomes.RAST.CDS.345 or Aeromonas_bestiarum_S11_bc11__testmultiplegenomes.RAST.CDS.1895 or Aeromonas_bestiarum_S11_bc11__testmultiplegenomes.RAST.CDS.1192) or Aeromonas_bestiarum_S11_bc11__testmultiplegenomes.RAST.CDS.1192 or (Aeromonas_bestiarum_S11_bc11__testmultiplegenomes.RAST.CDS.1543 or Aeromonas_bestiarum_S11_bc11__testmultiplegenomes.RAST.CDS.2806 or Aeromonas_bestiarum_S11_bc11__testmultiplegenomes.RAST.CDS.3863).
- H2O + DGTP <=> Inorganic triphosphate + Deoxyguanosine in the cytosol. dGTP triphosphohydrolase (EC 3.1.5.1), encoded by Aeromonas_bestiarum_S11_bc11__testmultiplegenomes.RAST.CDS.1272.
- ATP + H+ + DGMP <=> ADP + DGDP in the cytosol. ATP dGMP phosphotransferase (EC 2.7.4.12, 2.7.4.8), encoded by Aeromonas_bestiarum_S11_bc11__testmultiplegenomes.RAST.CDS.455.
- ATP + Sulfate <=> Diphosphate + Adenosine 5'-phosphosulfate in the cytosol. ATP sulfate adenylyltransferase (EC 2.7.7.4), encoded by Aeromonas_bestiarum_S11_bc11__testmultiplegenomes.RAST.CDS.4100 or Aeromonas_bestiarum_S11_bc11__testmultiplegenomes.RAST.CDS.4099.
- ATP + Adenosine 5'-phosphosulfate => H+ + ADP + 3'-Phosphoadenylyl sulfate in the cytosol. ATP adenylylsulfate 3 phosphotransferase (EC 2.7.1.25), encoded by Aeromonas_bestiarum_S11_bc11__testmultiplegenomes.RAST.CDS.4098.
- ATP + IDP <=> ADP + ITP in the cytosol. ATP IDP phosphotransferase (EC 2.7.4.6), encoded by Aeromonas_bestiarum_S11_bc11__testmultiplegenomes.RAST.CDS.2121.
- H2O + ITP => 2 H+ + Diphosphate + IMP in the cytosol. Inosine 5 triphosphate pyrophosphohydrolase (EC 3.6.1.-, 3.6.1.19, 3.6.1.8), encoded by Aeromonas_bestiarum_S11_bc11__testmultiplegenomes.RAST.CDS.1211.
- H2O + ADPribose => 2 H+ + AMP + Alpha-D-Ribose 5-phosphate in the cytosol. ADP ribose ribophosphohydrolase (EC 3.6.1.-, 3.6.1.13, 3.6.1.21), encoded by Aeromonas_bestiarum_S11_bc11__testmultiplegenomes.RAST.CDS.4283.
- H2O + DAMP => Phosphate + Deoxyadenosine in the cytosol. 2 Deoxyadenosine 5 monophosphate phosphohydrolase (EC 3.1.3.5), encoded by (Aeromonas_bestiarum_S11_bc11__testmultiplegenomes.RAST.CDS.3863 or Aeromonas_bestiarum_S11_bc11__testmultiplegenomes.RAST.CDS.1543 or Aeromonas_bestiarum_S11_bc11__testmultiplegenomes.RAST.CDS.2806) or Aeromonas_bestiarum_S11_bc11__testmultiplegenomes.RAST.CDS.1192 or (Aeromonas_bestiarum_S11_bc11__testmultiplegenomes.RAST.CDS.1895 or Aeromonas_bestiarum_S11_bc11__testmultiplegenomes.RAST.CDS.1192 or Aeromonas_bestiarum_S11_bc11__testmultiplegenomes.RAST.CDS.345).
- H2O + H+ + Deoxyadenosine => Ammonium + Deoxyinosine in the cytosol. Deoxyadenosine aminohydrolase (EC 3.5.4.4), encoded by Aeromonas_bestiarum_S11_bc11__testmultiplegenomes.RAST.CDS.2995 or Aeromonas_bestiarum_S11_bc11__testmultiplegenomes.RAST.CDS.178.
- H2O + XTP => 2 H+ + Diphosphate + Xanthosine 5'-phosphate in the cytosol. XTP pyrophosphohydrolase (EC 3.6.1.-, 3.6.1.19, 3.6.1.66), encoded by Aeromonas_bestiarum_S11_bc11__testmultiplegenomes.RAST.CDS.1211.
- ATP + DIDP; 2'-deoxyinosine-5'-diphosphate(3-) <=> ADP + DITP(4-) in the cytosol. ATP dIDP phosphotransferase (EC 2.7.4.6), encoded by Aeromonas_bestiarum_S11_bc11__testmultiplegenomes.RAST.CDS.2121.
- H2O + DITP(4-) => 2 H+ + Diphosphate + DIMP C10H12N4O7P in the cytosol. 2 Deoxyinosine 5 triphosphate pyrophosphohydrolase (EC 3.6.1.-, 3.6.1.19), encoded by Aeromonas_bestiarum_S11_bc11__testmultiplegenomes.RAST.CDS.1211.
- 5hxudidzcba => CO2 + alltn_R in the cytosol. R06605, encoded by unknown gene.
- 5-phosphoribosyl-5-carboxyaminoimidazole <=> 5-amino-1-(5-phospho-D-ribosyl)imidazole-4-carboxylate in the cytosol. 5 carboxyamino 1 5 phospho D ribosylimidazole carboxymutase (EC 5.4.99.18), encoded by Aeromonas_bestiarum_S11_bc11__testmultiplegenomes.RAST.CDS.188.
- ATP + L-Aspartate + 5-amino-1-(5-phospho-D-ribosyl)imidazole-4-carboxylate => H+ + ADP + Phosphate + (S)-2-[5-Amino-1-(5-phospho-D-ribosyl)imidazole-4-carboxamido]succinate in the cytosol. 1 5 Phosphoribosyl 5 amino 4 carboxyimidazole L aspartate ligase ADP forming (EC 6.3.2.6), encoded by Aeromonas_bestiarum_S11_bc11__testmultiplegenomes.RAST.CDS.1264.
- ADP + Reduced thioredoxin => H2O + DADP + Oxidized thioredoxin in the cytosol. 2 Deoxyadenosine 5 diphosphate oxidized thioredoxin 2 oxidoreductase (EC 1.17.4.1), encoded by Aeromonas_bestiarum_S11_bc11__testmultiplegenomes.RAST.CDS.2440 or (Aeromonas_bestiarum_S11_bc11__testmultiplegenomes.RAST.CDS.2442 or Aeromonas_bestiarum_S11_bc11__testmultiplegenomes.RAST.CDS.2441).
- ATP + Reduced thioredoxin => H2O + DATP + Oxidized thioredoxin in the cytosol. 2 Deoxyadenosine 5 triphosphate oxydized thioredoxin 2 oxidoreductase (EC 1.17.4.2), encoded by Aeromonas_bestiarum_S11_bc11__testmultiplegenomes.RAST.CDS.3630.
- GDP + Reduced thioredoxin => H2O + DGDP + Oxidized thioredoxin in the cytosol. 2 Deoxyguanosine 5 diphosphate oxidized thioredoxin 2 oxidoreductase (EC 1.17.4.1), encoded by (Aeromonas_bestiarum_S11_bc11__testmultiplegenomes.RAST.CDS.3139 or Aeromonas_bestiarum_S11_bc11__testmultiplegenomes.RAST.CDS.343) or Aeromonas_bestiarum_S11_bc11__testmultiplegenomes.RAST.CDS.2440 or (Aeromonas_bestiarum_S11_bc11__testmultiplegenomes.RAST.CDS.2442 or Aeromonas_bestiarum_S11_bc11__testmultiplegenomes.RAST.CDS.2441).
- GTP + Reduced thioredoxin => H2O + DGTP + Oxidized thioredoxin in the cytosol. 2 Deoxyguanosine 5 triphosphate oxydized thioredoxin 2 oxidoreductase (EC 1.17.4.2), encoded by Aeromonas_bestiarum_S11_bc11__testmultiplegenomes.RAST.CDS.3630.

Genes: Aeromonas_bestiarum_S11_bc11__testmultiplegenomes.RAST.CDS.1185, Aeromonas_bestiarum_S11_bc11__testmultiplegenomes.RAST.CDS.2784, Aeromonas_bestiarum_S11_bc11__testmultiplegenomes.RAST.CDS.4445, Aeromonas_bestiarum_S11_bc11__testmultiplegenomes.RAST.CDS.2588, Aeromonas_bestiarum_S11_bc11__testmultiplegenomes.RAST.CDS.1310, Aeromonas_bestiarum_S11_bc11__testmultiplegenomes.RAST.CDS.2256, Aeromonas_bestiarum_S11_bc11__testmultiplegenomes.RAST.CDS.603, Aeromonas_bestiarum_S11_bc11__testmultiplegenomes.RAST.CDS.2997, Aeromonas_bestiarum_S11_bc11__testmultiplegenomes.RAST.CDS.936, Aeromonas_bestiarum_S11_bc11__testmultiplegenomes.RAST.CDS.1192, Aeromonas_bestiarum_S11_bc11__testmultiplegenomes.RAST.CDS.1543, Aeromonas_bestiarum_S11_bc11__testmultiplegenomes.RAST.CDS.2806, Aeromonas_bestiarum_S11_bc11__testmultiplegenomes.RAST.CDS.3863, Aeromonas_bestiarum_S11_bc11__testmultiplegenomes.RAST.CDS.2640, Aeromonas_bestiarum_S11_bc11__testmultiplegenomes.RAST.CDS.4281, Aeromonas_bestiarum_S11_bc11__testmultiplegenomes.RAST.CDS.2121, Aeromonas_bestiarum_S11_bc11__testmultiplegenomes.RAST.CDS.455, Aeromonas_bestiarum_S11_bc11__testmultiplegenomes.RAST.CDS.3993, Aeromonas_bestiarum_S11_bc11__testmultiplegenomes.RAST.CDS.453, Aeromonas_bestiarum_S11_bc11__testmultiplegenomes.RAST.CDS.1184, Aeromonas_bestiarum_S11_bc11__testmultiplegenomes.RAST.CDS.1647, Aeromonas_bestiarum_S11_bc11__testmultiplegenomes.RAST.CDS.3524, Aeromonas_bestiarum_S11_bc11__testmultiplegenomes.RAST.CDS.443, Aeromonas_bestiarum_S11_bc11__testmultiplegenomes.RAST.CDS.4098, Aeromonas_bestiarum_S11_bc11__testmultiplegenomes.RAST.CDS.4100, Aeromonas_bestiarum_S11_bc11__testmultiplegenomes.RAST.CDS.4099, Aeromonas_bestiarum_S11_bc11__testmultiplegenomes.RAST.CDS.1211, Aeromonas_bestiarum_S11_bc11__testmultiplegenomes.RAST.CDS.4283, Aeromonas_bestiarum_S11_bc11__testmultiplegenomes.RAST.CDS.2869, Aeromonas_bestiarum_S11_bc11__testmultiplegenomes.RAST.CDS.3417, Aeromonas_bestiarum_S11_bc11__testmultiplegenomes.RAST.CDS.1895, Aeromonas_bestiarum_S11_bc11__testmultiplegenomes.RAST.CDS.345, Aeromonas_bestiarum_S11_bc11__testmultiplegenomes.RAST.CDS.1206, Aeromonas_bestiarum_S11_bc11__testmultiplegenomes.RAST.CDS.2301, Aeromonas_bestiarum_S11_bc11__testmultiplegenomes.RAST.CDS.2259, Aeromonas_bestiarum_S11_bc11__testmultiplegenomes.RAST.CDS.4079, Aeromonas_bestiarum_S11_bc11__testmultiplegenomes.RAST.CDS.1475, Aeromonas_bestiarum_S11_bc11__testmultiplegenomes.RAST.CDS.1590, Aeromonas_bestiarum_S11_bc11__testmultiplegenomes.RAST.CDS.3976, Aeromonas_bestiarum_S11_bc11__testmultiplegenomes.RAST.CDS.2302, Aeromonas_bestiarum_S11_bc11__testmultiplegenomes.RAST.CDS.178, Aeromonas_bestiarum_S11_bc11__testmultiplegenomes.RAST.CDS.2995, Aeromonas_bestiarum_S11_bc11__testmultiplegenomes.RAST.CDS.4210, Aeromonas_bestiarum_S11_bc11__testmultiplegenomes.RAST.CDS.1701, Aeromonas_bestiarum_S11_bc11__testmultiplegenomes.RAST.CDS.1336, Aeromonas_bestiarum_S11_bc11__testmultiplegenomes.RAST.CDS.3190, Aeromonas_bestiarum_S11_bc11__testmultiplegenomes.RAST.CDS.2674, Aeromonas_bestiarum_S11_bc11__testmultiplegenomes.RAST.CDS.1774, Aeromonas_bestiarum_S11_bc11__testmultiplegenomes.RAST.CDS.2672, Aeromonas_bestiarum_S11_bc11__testmultiplegenomes.RAST.CDS.2670, Aeromonas_bestiarum_S11_bc11__testmultiplegenomes.RAST.CDS.2671, Aeromonas_bestiarum_S11_bc11__testmultiplegenomes.RAST.CDS.1272, Aeromonas_bestiarum_S11_bc11__testmultiplegenomes.RAST.CDS.1205, Aeromonas_bestiarum_S11_bc11__testmultiplegenomes.RAST.CDS.1904, Aeromonas_bestiarum_S11_bc11__testmultiplegenomes.RAST.CDS.1903, Aeromonas_bestiarum_S11_bc11__testmultiplegenomes.RAST.CDS.2133, Aeromonas_bestiarum_S11_bc11__testmultiplegenomes.RAST.CDS.1264, Aeromonas_bestiarum_S11_bc11__testmultiplegenomes.RAST.CDS.188, Aeromonas_bestiarum_S11_bc11__testmultiplegenomes.RAST.CDS.2440, Aeromonas_bestiarum_S11_bc11__testmultiplegenomes.RAST.CDS.2442, Aeromonas_bestiarum_S11_bc11__testmultiplegenomes.RAST.CDS.2441, Aeromonas_bestiarum_S11_bc11__testmultiplegenomes.RAST.CDS.3630, Aeromonas_bestiarum_S11_bc11__testmultiplegenomes.RAST.CDS.3139, Aeromonas_bestiarum_S11_bc11__testmultiplegenomes.RAST.CDS.343